Organism: Legionella tucsonensis. Proteins placed by automatic annotation (unreviewed entries).

Sub-pathway: ppGpp from GDP
Step 1 of 1: guanosine-3',5'-bis(diphosphate) 3'-diphosphatase (EC 3.1.7.2). Genes: spoT (Ltuc_1865, A0A0W0ZY45)
  guanosine 3',5'-bis(diphosphate) + H2O = GDP + diphosphate + H(+) [RHEA:14253]

Pathway: ppGpp biosynthesis (purine metabolism) in Legionella tucsonensis.
